Organism: Escherichia coli S88. Proteins placed by automatic annotation (unreviewed entries).

Member: alpha,alpha-trehalose-phosphate synthase (UDP-forming) (EC 2.4.1.15). Genes: otsA (ECS88_1951, B7MCF6)
  D-glucose 6-phosphate + UDP-alpha-D-glucose = alpha,alpha-trehalose 6-phosphate + UDP + H(+) [RHEA:18889]
Member: trehalose-phosphatase (EC 3.1.3.12). Genes: otsB (ECS88_1952, B7MCF7)
  alpha,alpha-trehalose 6-phosphate + H2O = alpha,alpha-trehalose + phosphate [RHEA:23420]

Pathway: trehalose biosynthesis (glycan biosynthesis) in Escherichia coli S88.
